A KEGG organism pathway
Organism: Sphingomonas paucimobilis (Prokaryotes > Bacteria > Alphaproteobacteria > Sphingomonas)
Projected from a reference pathway through KEGG orthologs, so not all of it need apply to this organism.

[Reactions]
  1-Hydroxymethylnaphthalene => 1-Naphthaldehyde. 1-Hydroxymethylnaphthalene + NAD+ <=> 1-Naphthaldehyde + NADH + H+ (R06917, EC 1.1.1.1). Catalysed by S-(hydroxymethyl)glutathione dehydrogenase / alcohol dehydrogenase: DRN02_017570; alcohol dehydrogenase, propanol-preferring: adhP (DRN02_000945), adhP (DRN02_002490).
  (2-Naphthyl)methanol => 2-Naphthaldehyde. (2-Naphthyl)methanol + NAD+ <=> 2-Naphthaldehyde + NADH + H+ (R06927, EC 1.1.1.1). Catalysed by S-(hydroxymethyl)glutathione dehydrogenase / alcohol dehydrogenase: DRN02_017570; alcohol dehydrogenase, propanol-preferring: adhP.

The pathway described above: Naphthalene degradation - Sphingomonas paucimobilis
KEGG pathway spau00626
Class: Metabolism > Xenobiotics biodegradation and metabolism
